A KEGG organism pathway
Organism: Hoskinsella hominis (Prokaryotes > Bacteria > other Bacillota > Hoskinsella)
Derived from the reference map by orthology, which does not show that the pathway is active here.

[Reaction sequence 1]
1. D-Glucose 1-phosphate => dTDP-glucose. dTTP + D-Glucose 1-phosphate <=> Diphosphate + dTDP-glucose (R02328, EC 2.7.7.24). Catalysed by glucose-1-phosphate thymidylyltransferase: rfbA (H9Q80_16840).
2. dTDP-glucose => dTDP-4-oxo-6-deoxy-D-glucose. dTDP-glucose <=> dTDP-4-oxo-6-deoxy-D-glucose + H2O (R06513, EC 4.2.1.46). Catalysed by dTDP-glucose 4,6-dehydratase: rfbB (H9Q80_16845).
3. dTDP-4-oxo-6-deoxy-D-glucose <=> dTDP-4-dehydro-beta-L-rhamnose (R06514, EC 5.1.3.13). Catalysed by dTDP-4-dehydrorhamnose 3,5-epimerase: rfbC (H9Q80_16855).
4. dTDP-4-dehydro-beta-L-rhamnose => dTDP-L-rhamnose. dTDP-L-rhamnose + NADP+ <=> dTDP-4-dehydro-beta-L-rhamnose + NADPH + H+ (R02777, EC 1.1.1.133). Catalysed by dTDP-4-dehydrorhamnose reductase: H9Q80_14100, rfbD (H9Q80_16850).

[Further reactions]
* D-Glucose 1-phosphate <=> D-Glucose 6-phosphate (R08639, EC 5.4.2.2). Catalysed by phosphoglucomutase: H9Q80_00680.
* D-Glucose => D-Glucose 6-phosphate. ATP + D-Glucose <=> ADP + D-Glucose 6-phosphate (R00299, EC 2.7.1.2). Catalysed by glucokinase: H9Q80_15125.

[Compounds on the reference map, across all species]
D-Glucose; D-Glucose 6-phosphate; D-Glucose 1-phosphate; myo-Inositol; Streptomycin; dTDP-4-dehydro-beta-L-rhamnose; 2,4,6/3,5-Pentahydroxycyclohexanone; dTDP-glucose; Streptidine 6-phosphate; Streptomycin 6-phosphate; 1-Amino-1-deoxy-scyllo-inositol; Dihydrostreptomycin 6-phosphate; 1-Amino-1-deoxy-scyllo-inositol 4-phosphate; 1-Guanidino-1-deoxy-scyllo-inositol 4-phosphate; 1D-1-Guanidino-3-amino-1,3-dideoxy-scyllo-inositol; dTDP-L-rhamnose; dTDP-L-dihydrostreptose; 1D-myo-Inositol 3-phosphate; 1-Guanidino-1-deoxy-scyllo-inositol; 1D-1-Guanidino-1-deoxy-3-dehydro-scyllo-inositol; O-(1->4)-alpha-L-Dihydrostreptosyl-streptidine 6-phosphate; NDP-N-methyl-L-glucosamine; N1-Amidinostreptamine 6-phosphate; dTDP-4-oxo-6-deoxy-D-glucose

Name of this pathway: Streptomycin biosynthesis - Hoskinsella hominis
KEGG pathway ehn00521
Class: Metabolism > Biosynthesis of other secondary metabolites

Streptomycin is an aminocyclitol-aminoglycoside antibiotic produced by Streptomyces griseus. Streptomycin consists of aminocyclitol (streptidine), 6-deoxyhexose (streptose), and N-methyl-L-glucosamine moieties, which are formed by independent biosynthetic pathways. All of the moieties are derived from D-glucose. The streptidine moiety is synthesized via myo-inositol, which is then oxidized at C-1 and transaminated to give scyllo-inosamine. After phosphorylation, the compound is transamidinated by arginine. The same procedure is repeated at the C-3 position. The streptose moiety is made from D-glucose via a dTDP-glucose pathway. The exact biosynthetic route for the N-methyl-L-glucosamine moiety is unknown, though the biosynthetic gene cluster have been proposed.

[Modules complete in this genome]
* dTDP-L-Rha biosynthesis, Glc-1P => dTDP-L-Rha (M00793)

[Drugs]
* Streptomycin (INN)

[Related pathways]
* Polyketide sugar unit biosynthesis
